Aminosugar metabolism in Lactobacillus gasseri JV V03
Subsystem of AGORA2 Lactobacillus gasseri JV V03, a genome-scale metabolic model of Lactobacillus gasseri JV V03, version 2.01. It holds 16 reactions and 21 genes.
Reactions are grouped by the subsystem they have in other AGORA2 strains.

- N,N-diacetylchitobiose + H2O ⇌ 2 N-acetyl-D-glucosamine in the cytoplasm. Hexosaminidase (EC 3.2.1.52), encoded by HMPREF0514_RS08200. MetaNetX MNXR5635.
- UDP-glucosamine ⇌ UDP-galactosamine in the cytoplasm. UDPglucosamine 4-epimerase, encoded by HMPREF0514_RS01105 or HMPREF0514_RS00040.
- N-Acetyl-D-glucosamine 1-phosphate + H+ + UTP → Diphosphate + UDP-N-acetyl-alpha-D-glucosamine(2-) in the cytoplasm. UDP-N-Acetylglucosamine Diphosphorylase (EC 2.7.7.23), encoded by 525326.3.1391_5_4.peg. MetaNetX MNXR105033.
- UDP-N-acetyl-alpha-D-glucosamine(2-) ⇌ UDP-N-acetyl-D-mannosamine in the cytoplasm. UDP-N-acetylglucosamine 2-epimerase (EC 5.1.3.14), encoded by HMPREF0514_RS04865 or WP_003649180.1. MetaNetX MNXR55976.
- UDP-N-acetyl-D-mannosamine + Undecaprenyl diphospho N-acetyl-glucosamine ⇌ N-Acetyl-beta-D-mannosaminyl-1,4-N-acetyl-D- glucosaminyldiphosphoundecaprenol + H+ + UDP in the cytoplasm. beta-1,4-N-acetylmannosaminyltransferase (EC 2.4.1.187), encoded by HMPREF0514_RS00150. MetaNetX MNXR71097.
- H2O + UDP-N-acetyl-alpha-D-glucosamine(2-) ⇌ N-acetyl-D-mannosamine + H+ + UDP in the cytoplasm. UDP-N-acetyl-D-glucosamine 2-epimerase (Hydrolysis) (EC 3.2.1.183, 5.1.3.14, 5.1.3.7), encoded by HMPREF0514_RS04865 or WP_003649180.1. KEGG R00414; MetaNetX MNXR105025.
- N-acetyl-D-mannosamine + H2O + Phosphoenolpyruvate → N-acetylneuraminate + phosphate in the cytoplasm. N-acetylneuraminate synthase (EC 2.5.1.56, 4.1.3.19), encoded by WP_035429853.1. MetaNetX MNXR26433.
- N-acetyl-D-mannosamine + ATP → N-acetyl-D-mannosamine 6-phosphate(2-) + ADP + H+ in the cytoplasm. N-Acetyl-D-Mannosamine Kinase (EC 2.7.1.60), encoded by WP_003649542.1 or HMPREF0514_RS06905. Rhea 25256; KEGG R02705; MetaNetX MNXR95805.
- N-acetyl-D-mannosamine 6-phosphate(2-) + H2O + Phosphoenolpyruvate → N-Acetylneuraminate 9-phosphate + phosphate in the cytoplasm. N-Acetylneuraminate 9-Phosphate Pyruvate-Lyase (Pyruvate-Phosphorylating) (EC 2.5.1.57), encoded by WP_035429853.1. MetaNetX MNXR95288.
- N-acetyl-D-mannosamine 6-phosphate(2-) ⇌ N-acetyl-D-glucosamine 6-phosphate(2-) in the cytoplasm. N-acetylmannosamine 6-phosphate epimerase (EC 5.1.3.9), encoded by WP_003649996.1 or HMPREF0514_RS09240. MetaNetX MNXR81674.
- N-acetyl-D-glucosamine 6-phosphate(2-) + H2O → Acetate + D-Glucosamine 6-phosphate in the cytoplasm. N-Acetylglucosamine-6-Phosphate Deacetylase (EC 3.5.1.25), encoded by WP_003649622.1 or HMPREF0514_RS07335. Rhea 22939; KEGG R02059; MetaNetX MNXR95528.
- D-Glucosamine 6-phosphate + H2O → D-Fructose 6-phosphate + Ammonium in the cytoplasm. Glucosamine-6-Phosphate Deaminase (EC 3.5.99.6), encoded by HMPREF0514_RS08125 or WP_035430144.1. Rhea 12175; KEGG R00765; MetaNetX MNXR99905.
- D-Fructose 6-phosphate + L-glutamine → D-Glucosamine 6-phosphate + L-glutamate in the cytoplasm. Glutamine-Fructose-6-Phosphate Transaminase (EC 2.6.1.16), encoded by 525326.3.954.peg. MetaNetX MNXR100107.
- UDP-N-acetyl-alpha-D-glucosamine(2-) ⇌ UDP-N-acetyl-D-galactosamine(2-) in the cytoplasm. UDP-N-Acetylglucosamine 4-Epimerase (EC 5.1.3.7), encoded by HMPREF0514_RS01105 or HMPREF0514_RS00040. MetaNetX MNXR55978.
- Phosphoenolpyruvate + UDP-N-acetyl-alpha-D-glucosamine(2-) ⇌ phosphate + UDP-N-acetyl-3-O-(1-carboxyvinyl)-D-glucosamine in the cytoplasm. UDP-N-acetylglucosamine 1-carboxyvinyltransferase (EC 2.5.1.7), encoded by HMPREF0514_RS06755 or WP_003649517.1. MetaNetX MNXR55980.
- UDP-D-galactose(2-) → UDP-D-galacto-1,4-furanose in the cytoplasm. UDPgalactopyranose mutase (EC 5.4.99.9), encoded by HMPREF0514_RS02240 or WP_003648661.1. MetaNetX MNXR55999.

Genes: WP_035429853.1, WP_003649622.1, HMPREF0514_RS07335, HMPREF0514_RS08200, WP_003649996.1, HMPREF0514_RS09240, WP_003649542.1, HMPREF0514_RS06905, HMPREF0514_RS01105, HMPREF0514_RS00040, HMPREF0514_RS08125, WP_035430144.1, 525326.3.954.peg, HMPREF0514_RS00150, HMPREF0514_RS04865, WP_003649180.1, HMPREF0514_RS06755, WP_003649517.1, 525326.3.1391_5_4.peg, HMPREF0514_RS02240, WP_003648661.1